# Biotin metabolism - Candidatus Nitrosopelagicus brevis
KEGG pathway nbv00780
Organism: Candidatus Nitrosopelagicus brevis (Prokaryotes > Archaea > Nitrososphaerota > Nitrosopelagicus)
Derived from the reference map by orthology, which does not show that the pathway is active here.
Class: Metabolism > Metabolism of cofactors and vitamins

Biotin biosynthesis, pimeloyl-ACP/CoA => biotin (module M00123, partly present)
1. Pimeloyl-[acyl-carrier protein] => 8-Amino-7-oxononanoate. Reaction R10124. No gene is listed for this step.
2. New starting compound: Pimeloyl-CoA => 8-Amino-7-oxononanoate. Reaction R03210. No gene is listed for this step.
3. 8-Amino-7-oxononanoate => 7,8-Diaminononanoate. S-Adenosyl-L-methionine + 8-Amino-7-oxononanoate <=> S-Adenosyl-4-methylthio-2-oxobutanoate + 7,8-Diaminononanoate (R03231, EC 2.6.1.62). Catalysed by adenosylmethionine---8-amino-7-oxononanoate aminotransferase: bioA (T478_0726).
4. 7,8-Diaminononanoate => Dethiobiotin. ATP + 7,8-Diaminononanoate + CO2 <=> ADP + Orthophosphate + Dethiobiotin (R03182, EC 6.3.3.3). Catalysed by dethiobiotin synthetase: bioD (T478_0728).
5. Dethiobiotin => Biotin. Dethiobiotin + Sulfur donor + 2 S-Adenosyl-L-methionine + 2 e- + 2 H+ <=> Biotin + 2 L-Methionine + 2 5'-Deoxyadenosine (R01078, EC 2.8.1.6). Catalysed by biotin synthase: bioB (T478_0725).

Further reactions
3-Ketoglutaryl-[acp] methyl ester => 3-Hydroxyglutaryl-[acp] methyl ester. 3-Ketoglutaryl-[acp] methyl ester + NADPH + H+ <=> 3-Hydroxyglutaryl-[acp] methyl ester + NADP+ (R10116, EC 1.1.1.100). Catalysed by 3-oxoacyl-[acyl-carrier protein] reductase: T478_0329.
3-Ketopimeloyl-[acp] methyl ester => 3-Hydroxypimeloyl-[acp] methyl ester. 3-Ketopimeloyl-[acp] methyl ester + NADPH + H+ <=> 3-Hydroxypimeloyl-[acp] methyl ester + NADP+ (R10120, EC 1.1.1.100). Catalysed by 3-oxoacyl-[acyl-carrier protein] reductase: T478_0329.
8-Amino-7-(carboxyamino)nonanoate => Dethiobiotin. 8-Amino-7-(carboxyamino)nonanoate + ATP <=> Dethiobiotin + ADP + Orthophosphate (R12934, EC 6.3.3.3). Catalysed by dethiobiotin synthetase: bioD.
Biotin => Biotinyl-5'-AMP. ATP + Biotin <=> Diphosphate + Biotinyl-5'-AMP (R01074, EC 6.3.4.15). Catalysed by BirA family transcriptional regulator, biotin operon repressor / biotin---[acetyl-CoA-carboxylase] ligase: T478_0586.
Biotinyl-5'-AMP => Holo-[carboxylase]. Biotinyl-5'-AMP + Apo-[carboxylase] <=> AMP + Holo-[carboxylase] (R05145, EC 6.3.4.15). Catalysed by BirA family transcriptional regulator, biotin operon repressor / biotin---[acetyl-CoA-carboxylase] ligase: T478_0586.
